Hydrogen sulfide biosynthesis in Edaphosphingomonas laterariae

Class: Sulfur metabolism. Proteins placed by automatic annotation (unreviewed entries).

Sub-pathway: sulfite from sulfate
Step 1 of 3: sulfate adenylyltransferase (EC 2.7.7.4). Genes: cysD (SAMN06295912_10585, A0A239DWN0)
  sulfate + ATP + H(+) = adenosine 5'-phosphosulfate + diphosphate [RHEA:18133]
Step 1 of 3: sulfate adenylyltransferase (EC 2.7.7.4); adenylyl-sulfate kinase (EC 2.7.1.25). Genes: cysN (SAMN06295912_10586, A0A239DZ03)
  sulfate + ATP + H(+) = adenosine 5'-phosphosulfate + diphosphate [RHEA:18133]
  adenosine 5'-phosphosulfate + ATP = 3'-phosphoadenylyl sulfate + ADP + H(+) [RHEA:24152]
